Alpha-ribazole biosynthesis in Hoyosella altamirensis

Class: Nucleoside biosynthesis. Proteins placed by automatic annotation (unreviewed entries).

Sub-pathway: alpha-ribazole from 5,6-dimethylbenzimidazole
Step 1 of 2: nicotinate-nucleotide--dimethylbenzimidazole phosphoribosyltransferase (EC 2.4.2.21). Genes: cobT (FHU29_003394, A0A839RQ46)
  5,6-dimethylbenzimidazole + nicotinate beta-D-ribonucleotide = alpha-ribazole 5'-phosphate + nicotinate + H(+) [RHEA:11196]
